MapMan bin: Amino acid metabolism > glutamate group amino acid biosynthesis > glutamate-derived amino acids > arginine > carbamoyl phosphate synthetase heterodimer > large subunit
Species: Arabidopsis thaliana
Database: MapMan bin assignment (MapMan store resource 532)
Identifier: 4.1.1.2.1.1
Parent bin: Amino acid metabolism > glutamate group amino acid biosynthesis > glutamate-derived amino acids > arginine > carbamoyl phosphate synthetase heterodimer

Genes assigned to this bin (1):
- CARB (carbamoyl phosphate synthetase B)
